RNA biosynthesis > DNA-dependent RNA polymerase (Pol) complexes > Pol I-V shared regulatory components > subunit 11
Oryza brachyantha, MapMan bin assignment (PLAZA 5.0)

Identifier: 15.1.6.9
Parent bin: RNA biosynthesis > DNA-dependent RNA polymerase (Pol) complexes > Pol I-V shared regulatory components

Genes assigned to this bin (3):
- LOC102701958 (DNA-directed RNA polymerases I and III subunit RPAC2)
- OB03G45530
- OB07G13530
